CTP biosynthesis via de novo pathway in Alkaliphilus pronyensis

Class: Pyrimidine metabolism. Proteins placed by automatic annotation (unreviewed entries).

Sub-pathway: UDP from UMP (UMPK route)
Step 1 of 1: UMP kinase (EC 2.7.4.22). Genes: pyrH (F8154_04860, A0A6I0F729)
  UMP + ATP = UDP + ADP [RHEA:24400]

Sub-pathway: CTP from UDP
Step 2 of 2: CTP synthase (glutamine hydrolyzing) (EC 6.3.4.2). Genes: pyrG (F8154_08500, A0A6I0F8B3)
  UTP + L-glutamine + ATP + H2O = CTP + L-glutamate + ADP + phosphate + 2 H(+) [RHEA:26426]
  L-glutamine + H2O = L-glutamate + NH4(+) [RHEA:15889]
  UTP + NH4(+) + ATP = CTP + ADP + phosphate + 2 H(+) [RHEA:16597]
